Organism: Sporolactobacillus inulinus CASD. Proteins placed by automatic annotation (unreviewed entries).

Sub-pathway: S-adenosyl-L-methionine from L-methionine
Step 1 of 1: methionine adenosyltransferase (EC 2.5.1.6). Genes: metK (SINU_05800, A0A0U1QPX6)
  L-methionine + ATP + H2O = S-adenosyl-L-methionine + phosphate + diphosphate [RHEA:21080]

Pathway: S-adenosyl-L-methionine biosynthesis (amino-acid biosynthesis) in Sporolactobacillus inulinus CASD.
